EMBL GEMs Segniliparus rotundus DSM 44985: Cell Envelope Biosynthesis
Organism: Segniliparus rotundus DSM 44985
100 reactions and 35 genes.
The model file names no subsystems; reactions are grouped by the subsystem or pathway that their identifiers have in BiGG, VMH, KEGG or MetaCyc, so a group may be only a fragment of its pathway.

1. 3-oxoacyl-[acyl-carrier-protein] reductase (n-C4:0), EC 1.1.1.100
   Acetoacetyl-ACP + H+ + NADPH ⇌ (3R)-3-Hydroxyacyl-[acyl-carrier protein] + NADP+  (cytosol)
   Genes: WP_013137656.1 or WP_013138212.1 or WP_013138525.1 or WP_013139063.1 or WP_013139641.1

2. 3-hydroxyacyl-[acyl-carrier-protein] dehydratase (n-C4:0), EC 4.2.1.58
   (3R)-3-Hydroxyacyl-[acyl-carrier protein] → But-2-enoyl-[acyl-carrier protein] + H2O  (cytosol)

3. Enoyl-[acyl-carrier-protein] reductase (NADH) (n-C4:0), EC 2.3.1.-
   But-2-enoyl-[acyl-carrier protein] + H+ + NADH → Butyryl-ACP (n-C4:0ACP) + NAD+  (cytosol)
   Genes: WP_013137085.1

4. 3-oxoacyl-[acyl-carrier-protein] synthase (n-C6:0), EC 2.3.1.86
   Butyryl-ACP (n-C4:0ACP) + H+ + Malonyl-[acyl-carrier protein] → 3-Oxohexanoyl-[acyl-carrier protein] + Acyl carrier protein + CO2  (cytosol)
   Genes: WP_013139885.1

5. 3-oxoacyl-[acyl-carrier-protein] reductase (n-C6:0), EC 2.3.1.86
   3-Oxohexanoyl-[acyl-carrier protein] + H+ + NADPH ⇌ (R)-3-Hydroxyhexanoyl-[acyl-carrier protein] + NADP+  (cytosol)
   Genes: WP_013137656.1 or WP_013138212.1 or WP_013138525.1 or WP_013139063.1 or WP_013139641.1

6. 3-hydroxyacyl-[acyl-carrier-protein] dehydratase (n-C6:0), EC 4.2.1.59
   (R)-3-Hydroxyhexanoyl-[acyl-carrier protein] → H2O + Trans-Hex-2-enoyl-[acyl-carrier protein]  (cytosol)

7. Enoyl-[acyl-carrier-protein] reductase (NADH) (n-C6:0), EC 2.3.1.-
   H+ + NADH + Trans-Hex-2-enoyl-[acyl-carrier protein] → Hexanoyl-ACP (n-C6:0ACP) + NAD+  (cytosol)
   Genes: WP_013137085.1

8. 3-oxoacyl-[acyl-carrier-protein] synthase (n-C8:0), EC 2.3.1.86
   H+ + Hexanoyl-ACP (n-C6:0ACP) + Malonyl-[acyl-carrier protein] → 3-Oxooctanoyl-[acyl-carrier protein] + Acyl carrier protein + CO2  (cytosol)
   Genes: WP_013139885.1

9. 3-oxoacyl-[acyl-carrier-protein] reductase (n-C8:0), EC 2.3.1.86
   3-Oxooctanoyl-[acyl-carrier protein] + H+ + NADPH ⇌ (R)-3-Hydroxyoctanoyl-[acyl-carrier protein] + NADP+  (cytosol)
   Genes: WP_013137656.1 or WP_013138212.1 or WP_013138525.1 or WP_013139063.1 or WP_013139641.1

10. 3-hydroxyacyl-[acyl-carrier-protein] dehydratase (n-C8:0), EC 4.2.1.59
   (R)-3-Hydroxyoctanoyl-[acyl-carrier protein] → H2O + Trans-Oct-2-enoyl-[acyl-carrier protein]  (cytosol)

11. Enoyl-[acyl-carrier-protein] reductase (NADH) (n-C8:0), EC 2.3.1.-
   H+ + NADH + Trans-Oct-2-enoyl-[acyl-carrier protein] → NAD+ + Octanoyl-ACP (n-C8:0ACP)  (cytosol)
   Genes: WP_013137085.1

12. 3-oxoacyl-[acyl-carrier-protein] synthase (n-C10:0), EC 2.3.1.86
   H+ + Malonyl-[acyl-carrier protein] + Octanoyl-ACP (n-C8:0ACP) → 3-Oxodecanoyl-[acyl-carrier protein] + Acyl carrier protein + CO2  (cytosol)
   Genes: WP_013139885.1

13. 3-oxoacyl-[acyl-carrier-protein] reductase (n-C10:0), EC 2.3.1.86
   3-Oxodecanoyl-[acyl-carrier protein] + H+ + NADPH ⇌ (R)-3-Hydroxydecanoyl-[acyl-carrier protein] + NADP+  (cytosol)
   Genes: WP_013137656.1 or WP_013138212.1 or WP_013138525.1 or WP_013139063.1 or WP_013139641.1

14. 3-hydroxyacyl-[acyl-carrier-protein] dehydratase (n-C10:0), EC 4.2.1.59
   (R)-3-Hydroxydecanoyl-[acyl-carrier protein] → H2O + Trans-Dec-2-enoyl-[acyl-carrier protein]  (cytosol)

15. Trans-2-decenoyl-ACP isomerase
   Trans-Dec-2-enoyl-[acyl-carrier protein] ⇌ Cis-dec-3-enoyl-[acyl-carrier protein] (n-C10:1)  (cytosol)

16. 3-oxoacyl-[acyl-carrier-protein] synthase (n-C12:1), EC 2.3.1.41
   Cis-dec-3-enoyl-[acyl-carrier protein] (n-C10:1) + H+ + Malonyl-[acyl-carrier protein] → 3-oxo-cis-dodec-5-enoyl-[acyl-carrier protein] + Acyl carrier protein + CO2  (cytosol)
   Genes: WP_013139885.1

17. 3-oxoacyl-[acyl-carrier-protein] reductase (n-C12:1), EC 1.1.1.100
   3-oxo-cis-dodec-5-enoyl-[acyl-carrier protein] + H+ + NADPH → (R)-3-hydroxy-cis-dodec-5-enoyl-[acyl-carrier protein] + NADP+  (cytosol)
   Genes: WP_013137656.1 or WP_013138212.1 or WP_013138525.1 or WP_013139063.1 or WP_013139641.1

18. 3-hydroxyacyl-[acyl-carrier-protein] dehydratase (n-C12:1), EC 4.2.1.61
   (R)-3-hydroxy-cis-dodec-5-enoyl-[acyl-carrier protein] → H2O + Trans-3-cis-5-dodecenoyl-[acyl-carrier protein]  (cytosol)

19. Enoyl-[acyl-carrier-protein] reductase (NADH) (n-C12:1), EC 1.3.1.9
   H+ + NADH + Trans-3-cis-5-dodecenoyl-[acyl-carrier protein] → Cis-dodec-5-enoyl-[acyl-carrier protein] (n-C12:1) + NAD+  (cytosol)
   Genes: WP_013137085.1

20. 3-oxoacyl-[acyl-carrier-protein] synthase (n-C14:1), EC 2.3.1.41
   Cis-dodec-5-enoyl-[acyl-carrier protein] (n-C12:1) + H+ + Malonyl-[acyl-carrier protein] → 3-oxo-cis-myristol-7-eoyl-[acyl-carrier protein] + Acyl carrier protein + CO2  (cytosol)
   Genes: WP_013139885.1

21. 3-oxoacyl-[acyl-carrier-protein] reductase (n-C14:1), EC 1.1.1.100
   3-oxo-cis-myristol-7-eoyl-[acyl-carrier protein] + H+ + NADPH → (R)-3-hydroxy-cis-myristol-7-eoyl-[acyl-carrier protein] + NADP+  (cytosol)
   Genes: WP_013137656.1 or WP_013138212.1 or WP_013138525.1 or WP_013139063.1 or WP_013139641.1

22. 3-hydroxyacyl-[acyl-carrier-protein] dehydratase (n-C14:1), EC 4.2.1.61
   (R)-3-hydroxy-cis-myristol-7-eoyl-[acyl-carrier protein] → H2O + Trans-3-cis-7-myristoleoyl-[acyl-carrier protein]  (cytosol)

23. Enoyl-[acyl-carrier-protein] reductase (NADH) (n-C14:1), EC 1.3.1.9
   H+ + NADH + Trans-3-cis-7-myristoleoyl-[acyl-carrier protein] → NAD+ + Cis-tetradec-7-enoyl-[acyl-carrier protein] (n-C14:1)  (cytosol)
   Genes: WP_013137085.1

24. 3-oxoacyl-[acyl-carrier-protein] synthase (n-C16:1), EC 2.3.1.41
   H+ + Malonyl-[acyl-carrier protein] + Cis-tetradec-7-enoyl-[acyl-carrier protein] (n-C14:1) → 3-oxo-cis-palm-9-eoyl-[acyl-carrier protein] + Acyl carrier protein + CO2  (cytosol)
   Genes: WP_013139885.1

25. 3-oxoacyl-[acyl-carrier-protein] reductase (n-C16:1), EC 1.1.1.100
   3-oxo-cis-palm-9-eoyl-[acyl-carrier protein] + H+ + NADPH → (R)-3-hydroxy-cis-palm-9-eoyl-[acyl-carrier protein] + NADP+  (cytosol)
   Genes: WP_013137656.1 or WP_013138212.1 or WP_013138525.1 or WP_013139063.1 or WP_013139641.1

26. 3-hydroxyacyl-[acyl-carrier-protein] dehydratase (n-C16:1), EC 4.2.1.61
   (R)-3-hydroxy-cis-palm-9-eoyl-[acyl-carrier protein] → H2O + Trans-3-cis-9-palmitoleoyl-[acyl-carrier protein]  (cytosol)

27. Enoyl-[acyl-carrier-protein] reductase (NADH) (n-C16:1), EC 1.3.1.9
   H+ + NADH + Trans-3-cis-9-palmitoleoyl-[acyl-carrier protein] → Cis-hexadec-9-enoyl-[acyl-carrier protein] (n-C16:1) + NAD+  (cytosol)
   Genes: WP_013137085.1

28. Acyl-[acyl-carrier-protein] synthetase (n-C14:0), EC 6.2.1.20
   Acyl carrier protein + ATP + Tetradecanoate (n-C14:0) → AMP + Myristoyl-ACP (n-C14:0ACP) + Diphosphate  (cytosol)
   Genes: WP_013137040.1

29. 3-oxoacyl-[acyl-carrier-protein] synthase (n-C16:0), EC 2.3.1.86
   H+ + Malonyl-[acyl-carrier protein] + Myristoyl-ACP (n-C14:0ACP) → 3-Oxohexadecanoyl-[acyl-carrier protein] + Acyl carrier protein + CO2  (cytosol)
   Genes: WP_013139885.1

30. 3-oxoacyl-[acyl-carrier-protein] reductase (n-C16:0), EC 2.3.1.86
   3-Oxohexadecanoyl-[acyl-carrier protein] + H+ + NADPH ⇌ R-3-hydroxypalmitoyl-[acyl-carrier protein] + NADP+  (cytosol)
   Genes: WP_013137656.1 or WP_013138212.1 or WP_013138525.1 or WP_013139063.1 or WP_013139641.1

31. 3-hydroxyacyl-[acyl-carrier-protein] dehydratase (n-C16:0), EC 4.2.1.59
   R-3-hydroxypalmitoyl-[acyl-carrier protein] → H2O + Trans-Hexadec-2-enoyl-[acyl-carrier protein]  (cytosol)

32. Enoyl-[acyl-carrier-protein] reductase (NADH) (n-C16:0), EC 1.3.1.9
   H+ + NADH + Trans-Hexadec-2-enoyl-[acyl-carrier protein] → NAD+ + Palmitoyl-ACP (n-C16:0ACP)  (cytosol)
   Genes: WP_013137085.1

33. 3-oxoacyl-[acyl-carrier-protein] synthase (n-C18:0), EC 2.3.1.41
   H+ + Malonyl-[acyl-carrier protein] + Palmitoyl-ACP (n-C16:0ACP) → 3-Oxooctadecanoyl-[acyl-carrier protein] + Acyl carrier protein + CO2  (cytosol)
   Genes: WP_013139885.1

34. 3-oxoacyl-[acyl-carrier-protein] reductase (n-C18:0), EC 1.1.1.100
   3-Oxooctadecanoyl-[acyl-carrier protein] + H+ + NADPH ⇌ (R)-3-Hydroxyoctadecanoyl-[acyl-carrier protein] + NADP+  (cytosol)
   Genes: WP_013137656.1 or WP_013138212.1 or WP_013138525.1 or WP_013139063.1 or WP_013139641.1

35. 3-hydroxyacyl-[acyl-carrier-protein] dehydratase (n-C18:0), EC 4.2.1.61
   (R)-3-Hydroxyoctadecanoyl-[acyl-carrier protein] → H2O + Trans-octadec-2-enoyl-[acyl-carrier protein]  (cytosol)

36. Enoyl-[acyl-carrier-protein] reductase (NADH) (n-C18:0), EC 1.3.1.9
   H+ + NADH + Trans-octadec-2-enoyl-[acyl-carrier protein] → NAD+ + Octadecanoyl-ACP (n-C18:0ACP)  (cytosol)
   Genes: WP_013137085.1

37. Acyl-[acyl-carrier-protein] synthetase  (n-C14:1), EC 6.2.1.20
   Acyl carrier protein + ATP + Tetradecenoate (n-C14:1) → AMP + Diphosphate + Cis-tetradec-7-enoyl-[acyl-carrier protein] (n-C14:1)  (cytosol)
   Genes: WP_013137040.1

38. Acyl-[acyl-carrier-protein] synthetase  (n-C16:0), EC 6.2.1.20
   Acyl carrier protein + ATP + Hexadecanoate (n-C16:0) → AMP + Palmitoyl-ACP (n-C16:0ACP) + Diphosphate  (cytosol)
   Genes: WP_013137040.1

39. Acyl-[acyl-carrier-protein] synthetase  (n-C16:1)
   Acyl carrier protein + ATP + Hexadecenoate (n-C16:1) → AMP + Cis-hexadec-9-enoyl-[acyl-carrier protein] (n-C16:1) + Diphosphate  (cytosol)
   Genes: WP_013137040.1

40. Acyl-[acyl-carrier-protein] synthetase  (n-C18:1)
   Acyl carrier protein + ATP + Octadecenoate (n-C18:1) → AMP + Cis-octadec-11-enoyl-[acyl-carrier protein] (n-C18:1) + Diphosphate  (cytosol)
   Genes: WP_013137040.1

41. Acyl-[acyl-carrier-protein] synthetase  (n-C18:0), EC 6.2.1.20
   Acyl carrier protein + ATP + Octadecanoate (n-C18:0) → AMP + Octadecanoyl-ACP (n-C18:0ACP) + Diphosphate  (cytosol)
   Genes: WP_013137040.1

42. Acyl-[acyl-carrier-protein] synthetase  (n-C12:0), EC 6.2.1.
   Acyl carrier protein + ATP + Dodecanoate (n-C12:0) → AMP + Dodecanoyl-ACP (n-C12:0ACP) + Diphosphate  (cytosol)
   Genes: WP_013137040.1

43. 3-oxoacyl-[acyl-carrier-protein] synthase (n-C14:0), EC 2.3.1.86
   Dodecanoyl-ACP (n-C12:0ACP) + H+ + Malonyl-[acyl-carrier protein] → 3-Oxotetradecanoyl-[acyl-carrier protein] + Acyl carrier protein + CO2  (cytosol)
   Genes: WP_013139885.1

44. 3-oxoacyl-[acyl-carrier-protein] reductase (n-C14:0), EC 2.3.1.86
   3-Oxotetradecanoyl-[acyl-carrier protein] + H+ + NADPH ⇌ (R)-3-Hydroxytetradecanoyl-[acyl-carrier protein] + NADP+  (cytosol)
   Genes: WP_013137656.1 or WP_013138212.1 or WP_013138525.1 or WP_013139063.1 or WP_013139641.1

45. 3-hydroxyacyl-[acyl-carrier-protein] dehydratase (n-C14:0), EC 4.2.1.59
   (R)-3-Hydroxytetradecanoyl-[acyl-carrier protein] → H2O + Trans-Tetradec-2-enoyl-[acyl-carrier protein]  (cytosol)

46. Enoyl-[acyl-carrier-protein] reductase (NADH) (n-C14:0), EC 2.3.1.-
   H+ + NADH + Trans-Tetradec-2-enoyl-[acyl-carrier protein] → Myristoyl-ACP (n-C14:0ACP) + NAD+  (cytosol)
   Genes: WP_013137085.1

47. Acyl-[acyl-carrier-protein] synthetase  (n-C10:0), EC 6.2.1.20
   Acyl carrier protein + ATP + Decanoate (n-C10:0) → AMP + Decanoyl-ACP (n-C10:0ACP) + Diphosphate  (cytosol)
   Genes: WP_013137040.1

48. 3-oxoacyl-[acyl-carrier-protein] synthase (n-C12:0), EC 2.3.1.86
   Decanoyl-ACP (n-C10:0ACP) + H+ + Malonyl-[acyl-carrier protein] → 3-Oxododecanoyl-[acyl-carrier protein] + Acyl carrier protein + CO2  (cytosol)
   Genes: WP_013139885.1

49. 3-oxoacyl-[acyl-carrier-protein] reductase (n-C12:0), EC 2.3.1.86
   3-Oxododecanoyl-[acyl-carrier protein] + H+ + NADPH ⇌ (R)-3-Hydroxydodecanoyl-[acyl-carrier protein] + NADP+  (cytosol)
   Genes: WP_013137656.1 or WP_013138212.1 or WP_013138525.1 or WP_013139063.1 or WP_013139641.1

50. 3-hydroxyacyl-[acyl-carrier-protein] dehydratase (n-C12:0), EC 4.2.1.59
   (R)-3-Hydroxydodecanoyl-[acyl-carrier protein] → H2O + Trans-Dodec-2-enoyl-[acyl-carrier protein]  (cytosol)

51. Enoyl-[acyl-carrier-protein] reductase (NADH) (n-C12:0), EC 2.3.1.-
   H+ + NADH + Trans-Dodec-2-enoyl-[acyl-carrier protein] → Dodecanoyl-ACP (n-C12:0ACP) + NAD+  (cytosol)
   Genes: WP_013137085.1

52. Acyl-[acyl-carrier-protein] synthetase  (n-C8:0), EC 6.2.1.
   Acyl carrier protein + ATP + Octanoate (n-C8:0) → AMP + Octanoyl-ACP (n-C8:0ACP) + Diphosphate  (cytosol)
   Genes: WP_013137040.1

53. Fatty-acyl-ACP hydrolase, EC 3.1.2.21
   H2O + Octanoyl-ACP (n-C8:0ACP) → Acyl carrier protein + H+ + Octanoate (n-C8:0)  (cytosol)

54. D-alanine-D-alanine ligase (reversible), EC 6.3.2.4
   2 D-Alanine + ATP ⇌ ADP + D-Alanyl-D-alanine + H+ + Phosphate  (cytosol)
   Genes: WP_013137919.1 or WP_013139464.1

55. UDP-N-acetylmuramoyl-L-alanyl-D-glutamyl-meso-2,6-diaminopimeloyl-D-alanyl-D-alanine synthetase, EC 6.3.2.10
   D-Alanyl-D-alanine + ATP + UDP-N-acetylmuramoyl-L-alanyl-D-gamma-glutamyl-meso-2,6-diaminopimelate → ADP + H+ + Phosphate + UDP-N-acetylmuramoyl-L-alanyl-D-glutamyl-meso-2,6-diaminopimeloyl-D-alanyl-D-alanine  (cytosol)
   Genes: WP_013139470.1

56. Phospho-N-acetylmuramoyl-pentapeptide-transferase (meso-2,6-diaminopimelate), EC 2.7.8.13
   Undecaprenyl phosphate + UDP-N-acetylmuramoyl-L-alanyl-D-glutamyl-meso-2,6-diaminopimeloyl-D-alanyl-D-alanine → Undecaprenyl-diphospho-N-acetylmuramoyl-L-alanyl-D-glutamyl-meso-2,6-diaminopimeloyl-D-alanyl-D-alanine + UMP  (cytosol)
   Genes: WP_013139469.1

57. UDP-N-acetylglucosamine-N-acetylmuramyl-(pentapeptide)pyrophosphoryl-undecaprenol N-acetylglucosamine transferase, EC 2.4.1.227
   UDP-N-acetyl-D-glucosamine + Undecaprenyl-diphospho-N-acetylmuramoyl-L-alanyl-D-glutamyl-meso-2,6-diaminopimeloyl-D-alanyl-D-alanine → H+ + Undecaprenyl-diphospho-N-acetylmuramoyl-(N-acetylglucosamine)-L-ala-D-glu-meso-2,6-diaminopimeloyl-D-ala-D-ala + UDP  (cytosol)
   Genes: WP_013139466.1

58. Fatty-acid-CoA ligase (decanoate transport via vectoral Co-A coupling)
   ATP [cytosol] + CoA [cytosol] + Decanoate (n-C10:0) [periplasm] + H+ [periplasm] → AMP [cytosol] + Decanoyl-CoA (n-C10:0CoA) [cytosol] + H+ [cytosol] + Diphosphate [cytosol]
   Genes: WP_013137774.1 or WP_013139217.1

59. Fatty-acid-CoA thioesterase (decanoate), EC 3.1.2.2
   Decanoyl-CoA (n-C10:0CoA) + H2O → CoA + Decanoate (n-C10:0) + H+  (cytosol)

60. Fatty-acid-CoA ligase (dodecanoate transport via vectoral Co-A coupling)
   ATP [cytosol] + CoA [cytosol] + Dodecanoate (n-C12:0) [periplasm] + H+ [periplasm] → AMP [cytosol] + Dodecanoyl-CoA (n-C12:0CoA) [cytosol] + H+ [cytosol] + Diphosphate [cytosol]
   Genes: WP_013137774.1 or WP_013139217.1

61. Fatty-acid-CoA ligase (tetradecanoate transport via vectoral Co-A coupling)
   ATP [cytosol] + CoA [cytosol] + H+ [periplasm] + Tetradecanoate (n-C14:0) [periplasm] → AMP [cytosol] + H+ [cytosol] + Diphosphate [cytosol] + Tetradecanoyl-CoA (n-C14:0CoA) [cytosol]
   Genes: WP_013137774.1 or WP_013139217.1

62. Fatty-acid-CoA thioesterase (tetradecanoate), EC 3.1.2.2
   H2O + Tetradecanoyl-CoA (n-C14:0CoA) → CoA + H+ + Tetradecanoate (n-C14:0)  (cytosol)
   Genes: WP_013138964.1

63. Fatty-acid-CoA ligase (tetradecenoate transport via vectoral Co-A coupling)
   ATP [cytosol] + CoA [cytosol] + H+ [periplasm] + Tetradecenoate (n-C14:1) [periplasm] → AMP [cytosol] + H+ [cytosol] + Diphosphate [cytosol] + Tetradecenoyl-CoA (n-C14:1CoA) [cytosol]
   Genes: WP_013137774.1 or WP_013139217.1

64. Fatty-acid-CoA thioesterase (tetradecenoate)
   H2O + Tetradecenoyl-CoA (n-C14:1CoA) → CoA + H+ + Tetradecenoate (n-C14:1)  (cytosol)

65. Fatty-acid-CoA ligase (hexadecanoate transport via vectoral Co-A coupling)
   ATP [cytosol] + CoA [cytosol] + H+ [periplasm] + Hexadecanoate (n-C16:0) [periplasm] → AMP [cytosol] + H+ [cytosol] + Palmitoyl-CoA (n-C16:0CoA) [cytosol] + Diphosphate [cytosol]
   Genes: WP_013137774.1 or WP_013139217.1

66. Fatty-acid-CoA thioesterase (hexadecanoate), EC 3.1.2.22
   H2O + Palmitoyl-CoA (n-C16:0CoA) → CoA + H+ + Hexadecanoate (n-C16:0)  (cytosol)
   Genes: WP_013138964.1

67. Fatty-acid-CoA ligase (hexadecenoate transport via vectoral Co-A coupling)
   ATP [cytosol] + CoA [cytosol] + H+ [periplasm] + Hexadecenoate (n-C16:1) [periplasm] → AMP [cytosol] + H+ [cytosol] + Hexadecenoyl-CoA (n-C16:1CoA) [cytosol] + Diphosphate [cytosol]
   Genes: WP_013137774.1 or WP_013139217.1

68. Fatty-acid-CoA thioesterase (hexadecenoate)
   H2O + Hexadecenoyl-CoA (n-C16:1CoA) → CoA + H+ + Hexadecenoate (n-C16:1)  (cytosol)

69. Fatty-acid-CoA ligase (octadecanoate transport via vectoral Co-A coupling)
   ATP [cytosol] + CoA [cytosol] + H+ [periplasm] + Octadecanoate (n-C18:0) [periplasm] → AMP [cytosol] + H+ [cytosol] + Diphosphate [cytosol] + Stearoyl-CoA (n-C18:0CoA) [cytosol]
   Genes: WP_013137774.1 or WP_013139217.1

70. Fatty-acid-CoA thioesterase (octadecanoate), EC 3.1.2.2
   H2O + Stearoyl-CoA (n-C18:0CoA) → CoA + H+ + Octadecanoate (n-C18:0)  (cytosol)
   Genes: WP_013138964.1

71. Fatty-acid-CoA ligase (octadecenoate transport via vectoral Co-A coupling)
   ATP [cytosol] + CoA [cytosol] + H+ [periplasm] + Octadecenoate (n-C18:1) [periplasm] → AMP [cytosol] + H+ [cytosol] + Octadecenoyl-CoA (n-C18:1CoA) [cytosol] + Diphosphate [cytosol]
   Genes: WP_013137774.1 or WP_013139217.1

72. Fatty-acid-CoA thioesterase (octadecenoate)
   H2O + Octadecenoyl-CoA (n-C18:1CoA) → CoA + H+ + Octadecenoate (n-C18:1)  (cytosol)

73. Fatty-acid-CoA ligase (hexanoate transport via vectoral Co-A coupling)
   ATP [cytosol] + CoA [cytosol] + H+ [periplasm] + Hexanoate (n-C6:0) [periplasm] → AMP [cytosol] + H+ [cytosol] + Hexanoyl-CoA (n-C6:0CoA) [cytosol] + Diphosphate [cytosol]
   Genes: WP_013137774.1 or WP_013139217.1

74. Fatty-acid-CoA ligase (octanoate transport via vectoral Co-A coupling)
   ATP [cytosol] + CoA [cytosol] + H+ [periplasm] + Octanoate (n-C8:0) [periplasm] → AMP [cytosol] + H+ [cytosol] + Octanoyl-CoA (n-C8:0CoA) [cytosol] + Diphosphate [cytosol]
   Genes: WP_013137774.1 or WP_013139217.1

75. Fatty-acid-CoA thioesterase (octanoate)
   H2O + Octanoyl-CoA (n-C8:0CoA) → CoA + H+ + Octanoate (n-C8:0)  (cytosol)

76. Glucosamine-1-phosphate N-acetyltransferase, EC 2.3.1.157
   Acetyl-CoA + D-Glucosamine 1-phosphate → N-Acetyl-D-glucosamine 1-phosphate + CoA + H+  (cytosol)
   Genes: WP_013139570.1

77. UDP-N-acetylglucosamine diphosphorylase, EC 2.7.7.23
   N-Acetyl-D-glucosamine 1-phosphate + H+ + UTP → Diphosphate + UDP-N-acetyl-D-glucosamine  (cytosol)
   Genes: WP_013139570.1

78. UDP-N-acetylglucosamine 1-carboxyvinyltransferase, EC 2.5.1.7
   Phosphoenolpyruvate + UDP-N-acetyl-D-glucosamine → Phosphate + UDP-N-acetyl-3-O-(1-carboxyvinyl)-D-glucosamine  (cytosol)
   Genes: WP_013137640.1

79. UDP-N-acetylenolpyruvoylglucosamine reductase, EC 1.3.1.98
   H+ + NADPH + UDP-N-acetyl-3-O-(1-carboxyvinyl)-D-glucosamine → NADP+ + UDP-N-acetylmuramate  (cytosol)
   Genes: WP_013138406.1

80. UDP-N-acetylmuramoyl-L-alanine synthetase, EC 6.3.2.8
   L-Alanine + ATP + UDP-N-acetylmuramate → ADP + H+ + Phosphate + UDP-N-acetylmuramoyl-L-alanine  (cytosol)
   Genes: WP_013139465.1

81. UDP-N-acetylmuramoyl-L-alanyl-D-glutamate synthetase, EC 6.3.2.9
   ATP + D-Glutamate + UDP-N-acetylmuramoyl-L-alanine → ADP + H+ + Phosphate + UDP-N-acetylmuramoyl-L-alanyl-D-glutamate  (cytosol)
   Genes: WP_013139468.1

82. UDP-N-acetylmuramoyl-L-alanyl-D-glutamyl-meso-2,6-diaminopimelate synthetase, EC 6.3.2.13
   Meso-2,6-Diaminoheptanedioate + ATP + UDP-N-acetylmuramoyl-L-alanyl-D-glutamate → ADP + H+ + Phosphate + UDP-N-acetylmuramoyl-L-alanyl-D-gamma-glutamyl-meso-2,6-diaminopimelate  (cytosol)
   Genes: WP_013139471.1 or WP_013139524.1

83. Alpha-D-glucose cytidylyltransferase, EC 2.7.7.33
   CTP + D-Glucose 1-phosphate + H+ ⇌ Diphosphate + CDP-glucose  (cytosol)

84. CDP glucose 4 6 dehydratase, EC 4.2.1.45
   CDP-glucose → H2O + CDP-4-dehydro-6-deoxy-D-glucose  (cytosol)

85. CDP 4 dehydro 6 deoxyglucose reductase
   H+ + NADH + CDP-4-dehydro-6-deoxy-D-glucose → H2O + NAD+ + CDP-4-dehydro-3-6-dideoxy-D-glucose  (cytosol)

86. CDP abequose synthase
   H+ + NADH + CDP-4-dehydro-3-6-dideoxy-D-glucose → NAD+ + CDP-abequose  (cytosol)

87. Glucose-1-phosphate thymidylyltransferase, EC 2.7.7.24
   DTTP + D-Glucose 1-phosphate + H+ → DTDPglucose + Diphosphate  (cytosol)
   Genes: WP_013139163.1

88. DTDPglucose 4,6-dehydratase, EC 4.2.1.46
   DTDPglucose → DTDP-4-dehydro-6-deoxy-D-glucose + H2O  (cytosol)
   Genes: WP_013137330.1 or WP_013139164.1

89. DTDP-4-dehydrorhamnose 3,5-epimerase, EC 5.1.3.13
   DTDP-4-dehydro-6-deoxy-D-glucose → DTDP-4-dehydro-6-deoxy-L-mannose  (cytosol)
   Genes: WP_013139162.1

90. DTDP-4-dehydrorhamnose reductase, EC 1.1.1.133
   DTDP-4-dehydro-6-deoxy-L-mannose + H+ + NADPH → DTDP-L-rhamnose + NADP+  (cytosol)
   Genes: WP_083777932.1

91. UTP-glucose-1-phosphate uridylyltransferase (irreversible), EC 2.7.7.9
   D-Glucose 1-phosphate + H+ + UTP → Diphosphate + UDPglucose  (cytosol)
   Genes: WP_013137448.1

92. UDPglucose 6-dehydrogenase, EC 1.1.1.22
   H2O + 2 NAD+ + UDPglucose → 3 H+ + 2 NADH + UDP-D-glucuronate  (cytosol)
   Genes: WP_041407736.1

93. Glutamine-fructose-6-phosphate transaminase, EC 2.6.1.16
   D-Fructose 6-phosphate + L-Glutamine → D-Glucosamine 6-phosphate + L-Glutamate  (cytosol)
   Genes: WP_013137294.1

94. Phosphoglucosamine mutase, EC 5.4.2.10
   D-Glucosamine 1-phosphate ⇌ D-Glucosamine 6-phosphate  (cytosol)

95. Myo-inositol 1-phosphatase, EC 3.1.3.25
   H2O + 1D-myo-Inositol 1-phosphate → Myo-Inositol + Phosphate  (cytosol)
   Genes: WP_013138863.1 or WP_049773279.1

96. O-antigen Acetyl-Transferase
   Acetyl-CoA + Undecaprenyl diphosphate galactose-rhamnose-mannose-abequose → CoA + Undecaprenyl diphosphate galactose-rhamnose-mannose-abequose-acetyl  (cytosol)

97. Undecaprenyl-diphosphatase
   H2O + Undecaprenyl diphosphate → H+ + Phosphate + Undecaprenyl phosphate  (cytosol)
   Genes: WP_013139730.1

98. Undecaprenyl-diphosphatase (periplasm)
   H2O + Undecaprenyl diphosphate → H+ + Phosphate + Undecaprenyl phosphate  (extracellular space)
   Genes: WP_013139730.1

99. GDP-mannose phyrophosphatase, EC 3.6.1.21
   GDP-D-mannose + H2O → GMP + 2 H+ + D-Mannose 1-phosphate  (cytosol)

100. Mannose-1-phosphate guanylyltransferase (GDP), EC 2.7.7.22
   GDP + H+ + D-Mannose 1-phosphate → GDP-D-mannose + Phosphate  (cytosol)
   Genes: WP_013139556.1